EMBL GEMs Marinomonas aquimarina CECT 5080: Alanine and Aspartate Metabolism
Organism: Marinomonas aquimarina CECT 5080
11 reactions and 12 genes.
The model file names no subsystems; reactions are grouped by the subsystem or pathway that their identifiers have in BiGG, VMH, KEGG or MetaCyc, so a group may be only a fragment of its pathway.

1. Alanine racemase (ALAR), EC 5.1.1.1
   L-Alanine <-> D-Alanine  (cytosol)
   Genes: WP_067211932.1

2. D-Amino acid dehydrogenase (DAAD), EC 1.4.99.1
   D-Alanine + FAD + H2O -> FADH2 + Ammonium + Pyruvate  (cytosol)
   Genes: WP_067211935.1

3. L-alanine transaminase (ALATA_L), EC 2.6.1.2
   2-Oxoglutarate + L-Alanine <-> L-Glutamate + Pyruvate  (cytosol)
   Genes: WP_067208485.1 or WP_082861080.1

4. Aspartate transaminase (ASPTA), EC 2.6.1.1
   2-Oxoglutarate + L-Aspartate <-> L-Glutamate + Oxaloacetate  (cytosol)
   Genes: WP_067205794.1 or WP_067206898.1 or WP_067208485.1 or WP_067213411.1 or WP_082861080.1

5. E L-alanine-alpha-keto acid aminotransferase (ASPTA6), EC 2.6.1.12
   L-Alanine + Oxaloacetate <-> L-Aspartate + Pyruvate  (cytosol)
   Genes: WP_067213263.1

6. Asparagine synthase (glutamine-hydrolysing) (ASNS1), EC 6.3.5.4
   L-Aspartate + ATP + L-Glutamine + H2O -> AMP + L-Asparagine + L-Glutamate + H+ + Diphosphate  (cytosol)

7. L-asparaginase (ASNN), EC 3.5.1.38
   L-Asparagine + H2O -> L-Aspartate + Ammonium  (cytosol)
   Genes: WP_067210765.1

8. L-aspartate oxidase (ASPO1), EC 1.4.3.2
   L-Aspartate + H2O + O2 -> Hydrogen peroxide + Ammonium + Oxaloacetate  (cytosol)
   Genes: WP_067206534.1

9. L-aspartase (ASPT), EC 4.3.1.1
   L-Aspartate -> Fumarate + Ammonium  (cytosol)
   Genes: WP_082861098.1

10. Aspartate semialdehyde dehydrogenase  irreversible (ASADi), EC 1.2.1.11
   4-Phospho-L-aspartate + H+ + NADPH -> L-Aspartate 4-semialdehyde + NADP+ + Phosphate  (cytosol)
   Genes: WP_067213176.1

11. L-asparaginase (ASNNpp), EC 3.5.1.38
   L-Asparagine + H2O -> L-Aspartate + Ammonium  (periplasm)
   Genes: WP_067210765.1

Genes: WP_067211932.1, WP_067208485.1, WP_082861080.1, WP_067213176.1, WP_067210765.1, WP_067206534.1, WP_082861098.1, WP_067205794.1, WP_067206898.1, WP_067213411.1, WP_067213263.1, WP_067211935.1